Organism: Thermoanaerobacterium aotearoense SCUT27. Proteins placed by automatic annotation (unreviewed entries).

Sub-pathway: S-adenosyl-L-methionine from L-methionine
Step 1 of 1: methionine adenosyltransferase (EC 2.5.1.6). Genes: metK (V518_2309, W9E8Y7)
  L-methionine + ATP + H2O = S-adenosyl-L-methionine + phosphate + diphosphate [RHEA:21080]

Pathway: S-adenosyl-L-methionine biosynthesis (amino-acid biosynthesis) in Thermoanaerobacterium aotearoense SCUT27.
